Pathway: Riboflavin metabolism - Clostridium asparagiforme
KEGG pathway casp00740
Organism: Clostridium asparagiforme (Prokaryotes > Bacteria > Clostridia > Enterocloster)
Projected from a reference pathway through KEGG orthologs, so not all of it need apply to this organism.
Class: Metabolism > Metabolism of cofactors and vitamins

Reactions
- Dimethylallyl phosphate + Reduced FMN => Prenylated FMNH2. Dimethylallyl phosphate + Reduced FMN <=> Prenylated FMNH2 + Orthophosphate (R11225, EC 2.5.1.129). Catalysed by flavin prenyltransferase: NQ535_27890.
- Dimethylallyl diphosphate => Dimethylallyl phosphate. Dimethylallyl diphosphate + H2O <=> Dimethylallyl phosphate + Orthophosphate (R12896, EC 3.6.1.-). Catalysed by ADP-ribose diphosphatase: NQ535_28005, NQ535_24080.
- Prenol => Dimethylallyl phosphate. Prenol + ATP <=> Dimethylallyl phosphate + ADP (R12897, EC 2.7.1.-). Catalysed by hydroxyethylthiazole kinase: thiM (NQ535_22155).
